DUMP biosynthesis in Allobosea lupini

Class: Pyrimidine metabolism. Proteins placed by automatic annotation (unreviewed entries).

Sub-pathway: dUMP from dCTP (dUTP route)
Step 2 of 2: dUTP diphosphatase (EC 3.6.1.23). Genes: dut (SAMN04515666_10491, A0A1H7QQB0)
  dUTP + H2O = dUMP + diphosphate + H(+) [RHEA:10248]
